# RNA processing > RNA surveillance > exosome complex > EXO9 core complex > component RRP41

Organism: Calamus simplicifolius
Source: MapMan bin assignment (PLAZA 5.0)

Genes assigned to this bin (1):
- CALSI_Maker00025915

Identifier: 16.4.1.1.2
Parent bin: RNA processing > RNA surveillance > exosome complex > EXO9 core complex
